Type X secretion system in Herminiimonas arsenicoxydans

Genome GCA_000026125.1 (Betaproteobacteria); 2 of 6 orthologous groups present.

- ChiX, Type X secretion system peptidoglycan hydrolase component ChiX (COG6078): HEAR0080 (CAL60316.1, 291 aa)
- LydA, LydA family holin, phage or type X secretion system component (COG6081): HEAR2275 (CAL62408.1, 112 aa)
Not found in this genome: ChiW (COG6077), ChiY (COG6079), ChiZ (COG6080), ZliS (COG3926)
